Pathway: Thiamine metabolism - Leminorella grimontii
KEGG pathway lgb00730
Organism: Leminorella grimontii (Prokaryotes > Bacteria > Enterobacteria > Leminorella)
Derived from the reference map by orthology, which does not show that the pathway is active here.
Only part of this genome's gene assignments is listed here.
Class: Metabolism > Metabolism of cofactors and vitamins

Thiamine biosynthesis, prokaryotes, AIR (+ DXP/tyrosine) => TMP/TPP (module M00127, complete in this genome):
Step 1: Sulfur-carrier protein => Adenylyl-[sulfur-carrier protein]. Reaction R07459.
Step 2: Adenylyl-[sulfur-carrier protein] => Thiocarboxy-[sulfur-carrier protein]. [Enzyme]-S-sulfanylcysteine + Adenylyl-[sulfur-carrier protein] + Reduced acceptor <=> AMP + Thiocarboxy-[sulfur-carrier protein] + [Enzyme]-cysteine + Acceptor (R07461, EC 2.8.1.4). Catalysed by tRNA uracil 4-sulfurtransferase: thiI (V8L73_12730).
Step 3: New starting compound: L-Tyrosine => Iminoglycine. L-Tyrosine + S-Adenosyl-L-methionine + Reduced acceptor <=> Iminoglycine + 4-Cresol + 5'-Deoxyadenosine + L-Methionine + Acceptor (R10246, EC 4.1.99.19). Catalysed by 2-iminoacetate synthase: thiH (V8L73_02355).
Step 4: 1-Deoxy-D-xylulose 5-phosphate + Iminoglycine + Thiocarboxy-[sulfur-carrier protein] => 2-[(2R,5Z)-2-Carboxy-4-methylthiazol-5(2H)-ylidene]ethyl phosphate. Reaction R10247.
Step 5: 2-[(2R,5Z)-2-Carboxy-4-methylthiazol-5(2H)-ylidene]ethyl phosphate => 2-(2-Carboxy-4-methylthiazol-5-yl)ethyl phosphate. Reaction R09977.
Step 6: New starting compound: Aminoimidazole ribotide => 4-Amino-2-methyl-5-(phosphooxymethyl)pyrimidine. Aminoimidazole ribotide + S-Adenosyl-L-methionine <=> 4-Amino-2-methyl-5-(phosphooxymethyl)pyrimidine + 5'-Deoxyadenosine + L-Methionine + Formate + CO (R03472, EC 4.1.99.17). Catalysed by phosphomethylpyrimidine synthase: thiC (V8L73_02380).
Step 7: 4-Amino-2-methyl-5-(phosphooxymethyl)pyrimidine => 4-Amino-5-hydroxymethyl-2-methylpyrimidine diphosphate. ATP + 4-Amino-2-methyl-5-(phosphooxymethyl)pyrimidine <=> ADP + 4-Amino-5-hydroxymethyl-2-methylpyrimidine diphosphate (R04509, EC 2.7.4.7). Catalysed by hydroxymethylpyrimidine/phosphomethylpyrimidine kinase: thiD (V8L73_04980).
Step 8: 4-Amino-5-hydroxymethyl-2-methylpyrimidine diphosphate + 2-(2-Carboxy-4-methylthiazol-5-yl)ethyl phosphate => Thiamin monophosphate. 4-Amino-5-hydroxymethyl-2-methylpyrimidine diphosphate + 2-(2-Carboxy-4-methylthiazol-5-yl)ethyl phosphate <=> Thiamin monophosphate + Diphosphate + CO2 (R10712, EC 2.5.1.3). Catalysed by thiamine-phosphate pyrophosphorylase: thiE (V8L73_02375).
Step 9: Thiamin monophosphate => Thiamin diphosphate. ATP + Thiamin monophosphate <=> ADP + Thiamin diphosphate (R00617, EC 2.7.4.16). Catalysed by thiamine-monophosphate kinase: thiL (V8L73_12760).

Thiamine salvage pathway, HMP/HET => TMP (module M00899, complete in this genome):
Step 1: 5-(2-Hydroxyethyl)-4-methylthiazole => 4-Methyl-5-(2-phosphooxyethyl)thiazole. ATP + 5-(2-Hydroxyethyl)-4-methylthiazole <=> ADP + 4-Methyl-5-(2-phosphooxyethyl)thiazole (R04448, EC 2.7.1.50). Catalysed by hydroxyethylthiazole kinase: thiM (V8L73_04975).
Step 2: New starting compound: 4-Amino-5-hydroxymethyl-2-methylpyrimidine => 4-Amino-2-methyl-5-(phosphooxymethyl)pyrimidine. ATP + 4-Amino-5-hydroxymethyl-2-methylpyrimidine <=> ADP + 4-Amino-2-methyl-5-(phosphooxymethyl)pyrimidine (R03471, EC 2.7.1.49). Catalysed by hydroxymethylpyrimidine/phosphomethylpyrimidine kinase: thiD.
Step 3: 4-Amino-2-methyl-5-(phosphooxymethyl)pyrimidine => 4-Amino-5-hydroxymethyl-2-methylpyrimidine diphosphate. Reaction R04509 (thiD), as in step 7 of module M00127.
Step 4: 4-Amino-5-hydroxymethyl-2-methylpyrimidine diphosphate + 4-Methyl-5-(2-phosphooxyethyl)thiazole => Thiamin monophosphate. 4-Amino-5-hydroxymethyl-2-methylpyrimidine diphosphate + 4-Methyl-5-(2-phosphooxyethyl)thiazole <=> Diphosphate + Thiamin monophosphate (R03223, EC 2.5.1.3). Catalysed by thiamine-phosphate pyrophosphorylase: thiE.

Further reactions:
- Thiamin monophosphate => Thiamine. Thiamin monophosphate + H2O <=> Thiamine + Orthophosphate (R02135, EC 3.1.3.100). Catalysed by ribosome biogenesis GTPase / thiamine phosphate phosphatase: rsgA (V8L73_16770).
- Thiamin diphosphate => Thiamin monophosphate. Thiamin diphosphate + H2O <=> Thiamin monophosphate + Orthophosphate (R00615, EC 3.6.1.-). Catalysed by ribosome biogenesis GTPase / thiamine phosphate phosphatase: rsgA.
- Thiamin diphosphate => Thiamin triphosphate. Thiamin diphosphate + ADP <=> Thiamin triphosphate + AMP (R11319, EC 2.7.4.3). Catalysed by adenylate kinase: adk (V8L73_06495).
- D-Glyceraldehyde 3-phosphate + Pyruvate => 1-Deoxy-D-xylulose 5-phosphate. Pyruvate + D-Glyceraldehyde 3-phosphate <=> 1-Deoxy-D-xylulose 5-phosphate + CO2 (R05636, EC 2.2.1.7). Catalysed by 1-deoxy-D-xylulose-5-phosphate synthase: dxs (V8L73_12755).

Modules complete in this genome:
- Thiamine biosynthesis, prokaryotes, AIR (+ DXP/tyrosine) => TMP/TPP (M00127)
- Thiamine salvage pathway, HMP/HET => TMP (M00899)
